Organism: Arabis nemorensis. Proteins placed by automatic annotation (unreviewed entries).

Member: phosphoribulokinase (EC 2.7.1.19). Genes: ANE_LOCUS28172 (A0A565CVL0)
  D-ribulose 5-phosphate + ATP = D-ribulose 1,5-bisphosphate + ADP + H(+) [RHEA:19365]

Pathway: Calvin cycle (carbohydrate biosynthesis) in Arabis nemorensis.
